EMBL GEMs Prevotella ihumii Marseille P3385: Glycolysis / Gluconeogenesis
Organism: Prevotella ihumii Marseille P3385
16 reactions and 23 genes.
The model file names no subsystems; reactions are grouped by the subsystem or pathway that their identifiers have in BiGG, VMH, KEGG or MetaCyc, so a group may be only a fragment of its pathway.

reaction | equation | compartment | EC | gene rule | PMID
ENO: Enolase | D-Glycerate 2-phosphate ⇌ H2O + Phosphoenolpyruvate | cytosol | 4.2.1.11 | WP_077195749.1 | -
PYK: Pyruvate kinase | ADP + H+ + Phosphoenolpyruvate → ATP + Pyruvate | cytosol | 2.7.1.40 | WP_077195980.1 or WP_077196939.1 | -
GCCc: Glycine-cleavage complex | NAD+ + Dihydrolipolprotein → H+ + NADH + Lipoylprotein | cytosol | 1.8.1.4 | WP_077195736.1 or (WP_077195733.1 and WP_077195734.1 and WP_077195735.1 and WP_077195736.1) | -
HEX1: Hexokinase (D-glucose:ATP) | ATP + D-Glucose → ADP + D-Glucose 6-phosphate + H+ | cytosol | 2.7.1.2 | WP_077195905.1 | -
PGI: Glucose-6-phosphate isomerase | D-Glucose 6-phosphate ⇌ D-Fructose 6-phosphate | cytosol | 5.3.1.9 | WP_077195188.1 | -
PFK: Phosphofructokinase | ATP + D-Fructose 6-phosphate → ADP + D-Fructose 1,6-bisphosphate + H+ | cytosol | 2.7.1.11 | WP_077195672.1 | -
FBA: Fructose-bisphosphate aldolase | D-Fructose 1,6-bisphosphate ⇌ Dihydroxyacetone phosphate + Glyceraldehyde 3-phosphate | cytosol | 4.1.2.13 | WP_077195575.1 | -
TPI: Triose-phosphate isomerase | Dihydroxyacetone phosphate ⇌ Glyceraldehyde 3-phosphate | cytosol | 5.3.1.1 | WP_077197170.1 or WP_077197510.1 | -
GAPD: Glyceraldehyde-3-phosphate dehydrogenase | Glyceraldehyde 3-phosphate + NAD+ + Phosphate ⇌ 3-Phospho-D-glyceroyl phosphate + H+ + NADH | cytosol | 1.2.1.59 | WP_077195758.1 | -
PGK: Phosphoglycerate kinase | 3-Phospho-D-glycerate + ATP ⇌ 3-Phospho-D-glyceroyl phosphate + ADP | cytosol | 2.7.2.3 | WP_077197170.1 | -
FBP: Fructose-bisphosphatase | D-Fructose 1,6-bisphosphate + H2O → D-Fructose 6-phosphate + Phosphate | cytosol | 3.1.3.11 | WP_077195970.1 | -
PFK_ppi: Phosphofructokinase (ppi-dependent | D-Fructose 6-phosphate + Diphosphate → D-Fructose 1,6-bisphosphate + H+ + Phosphate | cytosol | 2.7.1.90 | WP_077195944.1 | -
PGM: Phosphoglycerate mutase | D-Glycerate 2-phosphate ⇌ 3-Phospho-D-glycerate | cytosol | 5.4.2.12 | WP_077195899.1 or WP_077196107.1 or WP_077196203.1 | -
GLCP: Glycogen phosphorylase | Glycogen + Phosphate → D-Glucose 1-phosphate | cytosol | - | WP_077195782.1 or WP_077196081.1 | -
GLGC: Glucose-1-phosphate adenylyltransferase | ATP + D-Glucose 1-phosphate + H+ → ADPglucose + Diphosphate | cytosol | 2.7.7.27 | - | -
GLCS1: Glycogen synthase (ADPGlc) | ADPglucose → ADP + Glycogen + H+ | cytosol | 2.4.1.21 | WP_077196605.1 or WP_077197456.1 | -